# Protein modification > phosphorylation > WEE kinase

Organism: Ostreococcus lucimarinus
Source: MapMan bin assignment (Mercator4 X4, Ensembl Plants 39)

Genes assigned to this bin (2):
- OSTLU_88482 (predicted protein)
- OSTLU_46744 (predicted protein)

Identifier: 18.8.21
Parent bin: Protein modification > phosphorylation
